Glucosinolate biosynthesis in Bacteroides luhongzhouii
Subsystem of 2650158.4 (emmamglass/ProbioticsAndWomensHealth), a genome-scale metabolic model of Bacteroides luhongzhouii. It holds 6 reactions and 1 gene.
The model file names no subsystems; reactions are grouped by the subsystem or pathway that their identifiers have in BiGG, VMH, KEGG or MetaCyc, so a group may be only a fragment of its pathway.
Identifiers like bxy:BXY_15030 are KEGG genes, often of other species, which seem to stand in for this genome's matching genes.

- 2-(2'-Methylthio)ethylmalate <=> 3-(2'-Methylthio)ethylmalate in the cytosol. 2-(2'-methylthio)ethylmalate hydroxymutase (EC 5.4.4.-), encoded by bxy:BXY_15030.
- 2-(7'-Methylthio)heptylmalate <=> 3-(7'-Methylthio)heptylmalate in the cytosol. 2-(3'-methylthio)heptylmalate hydroxymutase (EC 5.4.4.-), encoded by bxy:BXY_15030.
- 2-(4'-Methylthio)butylmalate <=> 3-(4'-Methylthio)butylmalate in the cytosol. 2-(3'-methylthio)butylmalate hydroxymutase (EC 5.4.4.-), encoded by bxy:BXY_15030.
- 2-(5'-Methylthio)pentylmalate <=> 3-(5'-Methylthio)pentylmalate in the cytosol. 2-(3'-methylthio)pentylmalate hydroxymutase (EC 5.4.4.-), encoded by bxy:BXY_15030.
- 2-(6'-Methylthio)hexylmalate <=> 3-(6'-Methylthio)hexylmalate in the cytosol. 2-(3'-methylthio)hexylmalate hydroxymutase (EC 5.4.4.-), encoded by bxy:BXY_15030.
- 2-(3'-Methylthio)propylmalate <=> 3-(3'-Methylthio)propylmalate in the cytosol. 2-(3'-methylthio)propylmalate hydroxymutase (EC 5.4.4.-), encoded by bxy:BXY_15030.